UMP biosynthesis via salvage pathway in Chryseobacterium nematophagum

Class: Pyrimidine metabolism. Proteins placed by automatic annotation (unreviewed entries).

Sub-pathway: UMP from uridine
Step 1 of 1: uridine/cytidine kinase (EC 2.7.1.48). Genes: D1632_11890 (A0A3M7L6H5)
  uridine + ATP = UMP + ADP + H(+) [RHEA:16825]
  cytidine + ATP = CMP + ADP + H(+) [RHEA:24674]
